Phosphatidylinositol signaling pathway in Cardinalis cardinalis

Class: Signal transduction. Proteins placed by automatic annotation (unreviewed entries).

Member. Genes: Inpp4b_1 (CARCAR_R14875, A0A7K5MCC7)
  1D-myo-inositol 3,4-bisphosphate + H2O = 1D-myo-inositol 3-phosphate + phosphate [RHEA:43388]
Member. Genes: Inpp4a (CARCAR_R14608, A0A7K5MH65)
  1D-myo-inositol 3,4-bisphosphate + H2O = 1D-myo-inositol 3-phosphate + phosphate [RHEA:43388]
  1D-myo-inositol 1,3,4-trisphosphate + H2O = 1D-myo-inositol 1,3-bisphosphate + phosphate [RHEA:43392]
